Organism: Homo sapiens

Predicted complexes listed under this subunit:
TOMM40L, [this subunit] [hu.MAP2]
HSD17B12, SFXN2, [this subunit] [hu.MAP3]
ACSL3, TOMM40L, [this subunit], MTCH1 [hu.MAP2]
TIMM23, SLC16A1, STX17, TMEM263, SFXN2, [this subunit] [hu.MAP3]
GOLIM4, PTBP3, ILF2, SND1, MFN1, CAVIN3, TXN2, SARS2, [this subunit], NENF [Havugimana2012]

Subunit: TOMM22